Organism: Theobroma cacao
Source: PlantRegMap
Method: promoter scan with the factor's binding motif, no further support

Genes with the motif in their promoter (544):
Thecc1EG034771, Thecc1EG030549, Thecc1EG026209, Thecc1EG029245, Thecc1EG007463, Thecc1EG017100, Thecc1EG028770, Thecc1EG019322, Thecc1EG014050, Thecc1EG012804, Thecc1EG015797, Thecc1EG015023, Thecc1EG015446, Thecc1EG024253, Thecc1EG042753, Thecc1EG030077, Thecc1EG010134, Thecc1EG037048, Thecc1EG033752, Thecc1EG013880, Thecc1EG011896, Thecc1EG002573, Thecc1EG044488, Thecc1EG004903, Thecc1EG031604,
Thecc1EG025451, Thecc1EG029530, Thecc1EG040834, Thecc1EG007030, Thecc1EG042330, Thecc1EG004180, Thecc1EG014661, Thecc1EG016961, Thecc1EG013831, Thecc1EG044367, Thecc1EG037118, Thecc1EG030220, Thecc1EG012331, Thecc1EG037602, Thecc1EG016770, Thecc1EG015860, Thecc1EG010658, Thecc1EG015267, Thecc1EG043862, Thecc1EG002744, Thecc1EG046272, Thecc1EG020024, Thecc1EG025576, Thecc1EG006785, Thecc1EG021135,
Thecc1EG042203, Thecc1EG021476, Thecc1EG012562, Thecc1EG042288, Thecc1EG020064, Thecc1EG008587, Thecc1EG002672, Thecc1EG017101, Thecc1EG018487, Thecc1EG021695, Thecc1EG016585, Thecc1EG019033, Thecc1EG027110, Thecc1EG025221, Thecc1EG005133, Thecc1EG038835, Thecc1EG022022, Thecc1EG000702, Thecc1EG006637, Thecc1EG032077, Thecc1EG011923, Thecc1EG015355, Thecc1EG011159, Thecc1EG029324, Thecc1EG036698,
Thecc1EG000232, Thecc1EG026034, Thecc1EG005574, Thecc1EG028321, Thecc1EG046722, Thecc1EG016679, Thecc1EG029323, Thecc1EG015539, Thecc1EG037566, Thecc1EG034485, Thecc1EG005315, Thecc1EG010594, Thecc1EG014767, Thecc1EG046425, Thecc1EG042219, Thecc1EG016429, Thecc1EG007539, Thecc1EG010819, Thecc1EG045637, Thecc1EG030596, Thecc1EG007218, Thecc1EG019255, Thecc1EG000184, Thecc1EG015861, Thecc1EG034192,
Thecc1EG011096, Thecc1EG010553, Thecc1EG029742, Thecc1EG021522, Thecc1EG029897, Thecc1EG031722, Thecc1EG016061, Thecc1EG034772, Thecc1EG026456, Thecc1EG016720, Thecc1EG034912, Thecc1EG043005, Thecc1EG031841, Thecc1EG016534, Thecc1EG028600, Thecc1EG008248, Thecc1EG034830, Thecc1EG044377, Thecc1EG021519, Thecc1EG012279, Thecc1EG022548, Thecc1EG034480, Thecc1EG003813, Thecc1EG025354, Thecc1EG017264,
Thecc1EG016798, Thecc1EG001445, Thecc1EG013966, Thecc1EG041898, Thecc1EG034323, Thecc1EG032620, Thecc1EG007646, Thecc1EG045590, Thecc1EG029746, Thecc1EG034305, Thecc1EG027289, Thecc1EG027036, Thecc1EG038409, Thecc1EG002410, Thecc1EG042646, Thecc1EG041907, Thecc1EG036068, Thecc1EG014474, Thecc1EG000231, Thecc1EG015610, Thecc1EG001714, Thecc1EG006596, Thecc1EG034266, Thecc1EG040200, Thecc1EG042197,
Thecc1EG030948, Thecc1EG038772, Thecc1EG008820, Thecc1EG045544, Thecc1EG028322, Thecc1EG036766, Thecc1EG043072, Thecc1EG001195, Thecc1EG001392, Thecc1EG044376, Thecc1EG038114, Thecc1EG000198, Thecc1EG019997, Thecc1EG034233, Thecc1EG026465, Thecc1EG044487, Thecc1EG000516, Thecc1EG016658, Thecc1EG040769, Thecc1EG011522, Thecc1EG008586, Thecc1EG042027, Thecc1EG002708, Thecc1EG042090, Thecc1EG001713,
Thecc1EG021444, Thecc1EG042459, Thecc1EG024321, Thecc1EG029641, Thecc1EG031483, Thecc1EG004768, Thecc1EG016692, Thecc1EG033464, Thecc1EG032011, Thecc1EG036826, Thecc1EG004505, Thecc1EG019400, Thecc1EG035161, Thecc1EG025578, Thecc1EG020932, Thecc1EG042976, Thecc1EG037141, Thecc1EG011520, Thecc1EG004522, Thecc1EG046789, Thecc1EG008216, Thecc1EG037084, Thecc1EG010105, Thecc1EG046423, Thecc1EG025212,
Thecc1EG000808, Thecc1EG038456, Thecc1EG007460, Thecc1EG012463, Thecc1EG000538, Thecc1EG021619, Thecc1EG029843, Thecc1EG005051, Thecc1EG007683, Thecc1EG019542, Thecc1EG022618, Thecc1EG026214, Thecc1EG004140, Thecc1EG008666, Thecc1EG001022, Thecc1EG010416, Thecc1EG029259, Thecc1EG041494, Thecc1EG005045, Thecc1EG035475, Thecc1EG028037, Thecc1EG019173, Thecc1EG016075, Thecc1EG045276, Thecc1EG026831,
Thecc1EG029246, Thecc1EG021502, Thecc1EG010657, Thecc1EG022556, Thecc1EG031863, Thecc1EG004774, Thecc1EG016396, Thecc1EG046274, Thecc1EG008351, Thecc1EG005275, Thecc1EG026186, Thecc1EG035623, Thecc1EG037375, Thecc1EG008590, Thecc1EG036503, Thecc1EG020453, Thecc1EG003993, Thecc1EG016521, Thecc1EG012565, Thecc1EG002950, Thecc1EG031607, Thecc1EG034006, Thecc1EG009115, Thecc1EG013860, Thecc1EG033766,
Thecc1EG044690, Thecc1EG037816, Thecc1EG038036, Thecc1EG015822, Thecc1EG017687, Thecc1EG000025, Thecc1EG010745, Thecc1EG002666, Thecc1EG005411, Thecc1EG031938, Thecc1EG018897, Thecc1EG025134, Thecc1EG004297, Thecc1EG008819, Thecc1EG021169, Thecc1EG016763, Thecc1EG021228, Thecc1EG024604, Thecc1EG001287, Thecc1EG020368, Thecc1EG007008, Thecc1EG003533, Thecc1EG019604, Thecc1EG037484, Thecc1EG011155,
Thecc1EG015351, Thecc1EG008260, Thecc1EG027726, Thecc1EG010122, Thecc1EG034096, Thecc1EG006989, Thecc1EG033455, Thecc1EG034356, Thecc1EG027172, Thecc1EG005827, Thecc1EG010303, Thecc1EG007187, Thecc1EG021794, Thecc1EG035208, Thecc1EG042490, Thecc1EG001246, Thecc1EG041766, Thecc1EG020413, Thecc1EG036343, Thecc1EG037910, Thecc1EG037306, Thecc1EG010287, Thecc1EG034357, Thecc1EG011486, Thecc1EG041786,
Thecc1EG045503, Thecc1EG004086, Thecc1EG045379, Thecc1EG011516, Thecc1EG036134, Thecc1EG037200, Thecc1EG030441, Thecc1EG011922, Thecc1EG005132, Thecc1EG037951, Thecc1EG028262, Thecc1EG044590, Thecc1EG024814, Thecc1EG044158, Thecc1EG037985, Thecc1EG019900, Thecc1EG016347, Thecc1EG001248, Thecc1EG000693, Thecc1EG029241, Thecc1EG034814, Thecc1EG029099, Thecc1EG036539, Thecc1EG011273, Thecc1EG032390,
Thecc1EG005203, Thecc1EG008118, Thecc1EG042647, Thecc1EG041318, Thecc1EG037372, Thecc1EG037099, Thecc1EG001938, Thecc1EG006652, Thecc1EG042664, Thecc1EG029983, Thecc1EG020173, Thecc1EG029286, Thecc1EG041599, Thecc1EG046018, Thecc1EG040868, Thecc1EG007626, Thecc1EG045482, Thecc1EG011481, Thecc1EG037911, Thecc1EG002165, Thecc1EG007050, Thecc1EG001687, Thecc1EG041375, Thecc1EG015155, Thecc1EG037980,
Thecc1EG041739, Thecc1EG002416, Thecc1EG037929, Thecc1EG021737, Thecc1EG006246, Thecc1EG020099, Thecc1EG006660, Thecc1EG037465, Thecc1EG038402, Thecc1EG046383, Thecc1EG025747, Thecc1EG002745, Thecc1EG026558, Thecc1EG014394, Thecc1EG000462, Thecc1EG008083, Thecc1EG011841, Thecc1EG041446, Thecc1EG019901, Thecc1EG032067, Thecc1EG024252, Thecc1EG022924, Thecc1EG034815, Thecc1EG028695, Thecc1EG037626,
Thecc1EG043353, Thecc1EG000916, Thecc1EG020141, Thecc1EG021031, Thecc1EG037711, Thecc1EG037774, Thecc1EG019014, Thecc1EG022290, Thecc1EG036344, Thecc1EG034656, Thecc1EG007134, Thecc1EG012524, Thecc1EG036855, Thecc1EG016647, Thecc1EG006366, Thecc1EG020124, Thecc1EG025336, Thecc1EG021253, Thecc1EG016395, Thecc1EG000533, Thecc1EG006703, Thecc1EG014994, Thecc1EG008816, Thecc1EG047078, Thecc1EG020584,
Thecc1EG023861, Thecc1EG005895, Thecc1EG041366, Thecc1EG010551, Thecc1EG014293, Thecc1EG029384, Thecc1EG011341, Thecc1EG015612, Thecc1EG034630, Thecc1EG034322, Thecc1EG007601, Thecc1EG037495, Thecc1EG035181, Thecc1EG036814, Thecc1EG006094, Thecc1EG029925, Thecc1EG005295, Thecc1EG002546, Thecc1EG026106, Thecc1EG041063, Thecc1EG033962, Thecc1EG041973, Thecc1EG005460, Thecc1EG012221, Thecc1EG038457,
Thecc1EG000715, Thecc1EG042670, Thecc1EG029215, Thecc1EG026661, Thecc1EG029052, Thecc1EG015886, Thecc1EG006626, Thecc1EG031705, Thecc1EG015323, Thecc1EG015825, Thecc1EG007909, Thecc1EG029610, Thecc1EG004718, Thecc1EG016085, Thecc1EG032036, Thecc1EG029199, Thecc1EG015655, Thecc1EG016669, Thecc1EG021229, Thecc1EG041697, Thecc1EG031128, Thecc1EG024554, Thecc1EG006575, Thecc1EG006488, Thecc1EG012351,
Thecc1EG037120, Thecc1EG024356, Thecc1EG046989, Thecc1EG033956, Thecc1EG021963, Thecc1EG001742, Thecc1EG042875, Thecc1EG006914, Thecc1EG037102, Thecc1EG043107, Thecc1EG007959, Thecc1EG005825, Thecc1EG015005, Thecc1EG014547, Thecc1EG020436, Thecc1EG045603, Thecc1EG001229, Thecc1EG008955, Thecc1EG010552, Thecc1EG021929, Thecc1EG006451, Thecc1EG000070, Thecc1EG026429, Thecc1EG041223, Thecc1EG023893,
Thecc1EG029508, Thecc1EG005270, Thecc1EG001398, Thecc1EG034860, Thecc1EG036592, Thecc1EG004398, Thecc1EG041781, Thecc1EG008817, Thecc1EG040745, Thecc1EG005800, Thecc1EG001669, Thecc1EG011216, Thecc1EG035385, Thecc1EG020519, Thecc1EG007500, Thecc1EG000632, Thecc1EG003626, Thecc1EG005656, Thecc1EG005225, Thecc1EG006887, Thecc1EG015223, Thecc1EG022658, Thecc1EG019366, Thecc1EG015672, Thecc1EG019384,
Thecc1EG034622, Thecc1EG005758, Thecc1EG020740, Thecc1EG022927, Thecc1EG037636, Thecc1EG014463, Thecc1EG034027, Thecc1EG028831, Thecc1EG019421, Thecc1EG036786, Thecc1EG042316, Thecc1EG025819, Thecc1EG004657, Thecc1EG022926, Thecc1EG024053, Thecc1EG037371, Thecc1EG029818, Thecc1EG034064, Thecc1EG005643, Thecc1EG026033, Thecc1EG004929, Thecc1EG000610, Thecc1EG016597, Thecc1EG005624, Thecc1EG034118,
Thecc1EG029209, Thecc1EG001744, Thecc1EG015047, Thecc1EG020303, Thecc1EG015946, Thecc1EG044208, Thecc1EG027100, Thecc1EG034774, Thecc1EG031716, Thecc1EG005371, Thecc1EG034420, Thecc1EG011303, Thecc1EG029532, Thecc1EG030818, Thecc1EG001694, Thecc1EG011738, Thecc1EG021872, Thecc1EG037950, Thecc1EG042317

Regulon: Thecc1EG029695 targets
